# Methane metabolism - Qipengyuania profunda
KEGG pathway qpr00680
Organism: Qipengyuania profunda (Prokaryotes > Bacteria > Alphaproteobacteria > Qipengyuania)
The steps and any description are KEGG's general ones. This genome's genes are matched to them by orthology.
Only part of this genome's gene assignments is listed here.
Class: Metabolism > Energy metabolism

Methane is metabolized principally by methanotrophs and methanogens in the global carbon cycle. Methanotrophs consume methane as the only source of carbon, while methanogens produce methane as a metabolic byproduct. Methylotrophs, which are microorganisms that can obtain energy for growth by oxidizing one-carbon compounds, such as methanol and methane, are situated between methanotrophs and methanogens. Methanogens can obtain energy for growth by converting a limited number of substrates to methane under anaerobic conditions. Three types of methanogenic pathways are known: CO2 to methane, methanol to methane, and acetate to methane. Methanogens use 2-mercaptoethanesulfonate (CoM; coenzyme M) as the terminal methyl carrier in methanogenesis and have four enzymes for CoM biosynthesis. Coenzyme B-Coenzyme M heterodisulfide reductase (Hdr), requiring for the final reaction steps of methanogenic pathway, is divided into two types: cytoplasmic HdrABC in most methanogens and membrane-bound HdrED in Methanosarcina species. In methanotrophs and methyltrophs methane is oxidized to form formaldehyde, which is at the diverging point for further oxidation to CO2 for energy source and assimilation for biosynthesis. There are three pathways that convert formaldehyde to C2 or C3 compounds: serine pathway, ribulose monophosphate pathway, and xylulose monophosphate pathway. The first two pathways are found in prokaryotes and the third is found in yeast. As a special case of methylotrophs, various amines can be used as carbon sources in trimethylamine metabolism.

Serine biosynthesis, glycerate-3P => serine (module M00020, complete in this genome)
1) 3-Phospho-D-glycerate => 3-Phosphonooxypyruvate. 3-Phospho-D-glycerate + NAD+ <=> 3-Phosphonooxypyruvate + NADH + H+ (R01513, EC 1.1.1.95). Catalysed by D-3-phosphoglycerate dehydrogenase / 2-oxoglutarate reductase: serA (SD421_13830).
2) 3-Phosphonooxypyruvate => O-Phospho-L-serine. O-Phospho-L-serine + 2-Oxoglutarate <=> 3-Phosphonooxypyruvate + L-Glutamate (R04173, EC 2.6.1.52). Catalysed by phosphoserine aminotransferase: SD421_13835.
3) O-Phospho-L-serine => L-Serine. O-Phospho-L-serine + H2O <=> L-Serine + Orthophosphate (R00582, EC 3.1.3.3). Catalysed by phosphoserine phosphatase: serB (SD421_11435).

Further reactions
* Glycine => L-Serine. 5,10-Methylenetetrahydrofolate + Glycine + H2O <=> Tetrahydrofolate + L-Serine (R00945, EC 2.1.2.1). Catalysed by glycine hydroxymethyltransferase: glyA (SD421_11295).
* 2-Phospho-D-glycerate <=> Phosphoenolpyruvate. 2-Phospho-D-glycerate <=> Phosphoenolpyruvate + H2O (R00658, EC 4.2.1.11). Catalysed by enolase 1/2/3: eno (SD421_11195).
* Oxaloacetate => (S)-Malate. (S)-Malate + NAD+ <=> Oxaloacetate + NADH + H+ (R00342, EC 1.1.1.37). Catalysed by malate dehydrogenase: mdh (SD421_08990).
* Acetate <=> Acetyl-CoA. ATP + Acetate + CoA <=> AMP + Diphosphate + Acetyl-CoA (R00235, EC 6.2.1.1). Catalysed by acetyl-CoA synthetase: acs (SD421_11885), acs (SD421_15555).
* (2R)-3-Sulfolactate => 3-Sulfopyruvate. (2R)-3-Sulfolactate + NAD+ <=> 3-Sulfopyruvate + NADH + H+ (R07136, EC 1.1.1.37). Catalysed by malate dehydrogenase: mdh.
* Glycerone phosphate <=> D-Fructose 1,6-bisphosphate. D-Fructose 1,6-bisphosphate <=> Glycerone phosphate + D-Glyceraldehyde 3-phosphate (R01068, EC 4.1.2.13). Catalysed by fructose-bisphosphate aldolase, class I: SD421_11750.
* D-Fructose 1,6-bisphosphate => D-Fructose 6-phosphate. D-Fructose 1,6-bisphosphate + H2O <=> D-Fructose 6-phosphate + Orthophosphate (R00762, EC 3.1.3.11). Catalysed by fructose-1,6-bisphosphatase II / sedoheptulose-1,7-bisphosphatase: glpX (SD421_01935).
* L-Serine => 5,10-Methylenetetrahydromethanopterin. L-Serine + 5,6,7,8-Tetrahydromethanopterin <=> 5,10-Methylenetetrahydromethanopterin + Glycine + H2O (R09099, EC 2.1.2.1). Catalysed by glycine hydroxymethyltransferase: glyA.
* 2-Phospho-D-glycerate <=> 3-Phospho-D-glycerate (R01518, EC 5.4.2.11). Catalysed by 2,3-bisphosphoglycerate-dependent phosphoglycerate mutase: gpmA (SD421_02100).
* S-(Hydroxymethyl)glutathione => S-Formylglutathione. S-(Hydroxymethyl)glutathione + NAD+ <=> S-Formylglutathione + NADH + H+ (R06983, EC 1.1.1.284). Catalysed by S-(hydroxymethyl)glutathione dehydrogenase / alcohol dehydrogenase: SD421_00150, SD421_00740, SD421_05200, SD421_05985.
* S-Formylglutathione => Formate. S-Formylglutathione + H2O <=> Formate + Glutathione (R00527, EC 3.1.2.12). Catalysed by S-formylglutathione hydrolase: fghA (SD421_06000).

Modules complete in this genome
* Serine biosynthesis, glycerate-3P => serine (M00020)
